Mureine biosynthesis in Scandinavium goeteborgense CCUG 66741

Genome GCF_003935895.2 (Gammaproteobacteria); 11 of 11 orthologous groups present.

- MurA, UDP-N-acetylglucosamine enolpyruvyl transferase (COG0766; EC 2.5.1.7): A8O29_RS03160 (WP_125352457.1, 419 aa)
- MurB, UDP-N-acetylmuramate dehydrogenase (COG0812; 1.3.1.98): A8O29_RS21445 (WP_125355269.1, 342 aa)
- MurC, UDP-N-acetylmuramate-alanine ligase (COG0773; EC 6.3.2.8): A8O29_RS19150 (WP_125354591.1, 491 aa), A8O29_RS20170 (WP_125354042.1, 459 aa)
- MurD, UDP-N-acetylmuramoylalanine-D-glutamate ligase (COG0771; EC 6.3.2.9): A8O29_RS19165 (WP_125354636.1, 438 aa)
- MurE, UDP-N-acetylmuramyl tripeptide synthase (COG0769; EC 6.3.2.13): A8O29_RS19180 (WP_125354593.1, 495 aa)
- MurF, UDP-N-acetylmuramyl pentapeptide synthase (COG0770; EC 6.3.2.10): A8O29_RS19175 (WP_125354592.1, 452 aa)
- Rfe, UDP-N-acetylmuramyl pentapeptide phosphotransferase/UDP-N-acetylglucosamine-1-phosphate transferase (COG0472; EC 2.7.8.13): A8O29_RS19170 (WP_110510764.1, 360 aa), A8O29_RS21810 (WP_174081414.1, 367 aa)
- MurG, UDP-N-acetylglucosamine:LPS N-acetylglucosamine transferase (COG0707; EC 2.4.1.227): A8O29_RS19155 (WP_159465606.1, 355 aa)
- MurI, Glutamate racemase (COG0796; EC 5.1.1.3): A8O29_RS21935 (WP_110511837.1, 283 aa)
- DdlA, D-alanine-D-alanine ligase (COG1181; EC 6.3.2.4): A8O29_RS18110 (WP_125355323.1, 366 aa), A8O29_RS19145 (WP_125354590.1, 306 aa)
- Alr, Alanine racemase (COG0787; EC 5.1.1.1): A8O29_RS09580 (WP_125351763.1, 356 aa), A8O29_RS21040 (WP_125354127.1, 359 aa)
